Drug metabolism in Eggerthella lenta AB12n2
Subsystem of AGORA2 Eggerthella lenta AB12n2, a genome-scale metabolic model of Eggerthella lenta AB12n2, version 2.01. It holds 3 reactions and 2 genes.

1. Digitoxin reduction
   Digitoxin + H+ + NADH ⇌ 20,22-Dihydrodigitoxin + NAD+  (cytosol)
   Genes: cgr2

2. Digitoxin reduction
   Digoxin + 2 H+ + NADH ⇌ Dihydrodigoxin + NAD+  (cytosol)
   Genes: cgr2

3. Dopamine dehydroxylase
   Dopamine + H+ + NADH → H2O + m-Tyramine + NAD+  (cytosol)
   Genes: Dadh

Genes: cgr2, Dadh